Amycolatopsis roodepoortensis ZEL-1
===================================

Carbohydrate-active enzymes of this genome, by CAZy family (locus or protein name [GenBank protein]).
Taxonomy ID: 700274
Lineage: cellular organisms; Bacteria; Bacillati; Actinomycetota; Actinomycetes; Pseudonocardiales; Pseudonocardiaceae; Amycolatopsis
Glycoside Hydrolases (GH) in 109 proteins; GlycosylTransferases (GT) in 82 proteins; Polysaccharide Lyases (PL) in 9 proteins; Carbohydrate Esterases (CE) in 6 proteins; Auxiliary Activitys (AA) in 3 proteins; Carbohydrate-Binding Modules (CBM) in 52 proteins

GH1
  NQK81_44505 [UUV36476.1]
  NQK81_29785 [UUV28950.1]
  NQK81_26040 [UUV28268.1]
  NQK81_44855 [UUV31785.1]
  NQK81_40500 [UUV30972.1]
  NQK81_03280 [UUV32492.1]
GH2
  NQK81_34410 [UUV29821.1]
  NQK81_44595 (fragment) [UUV31739.1]
  NQK81_05145 [UUV32844.1]
GH2+CBM35
  NQK81_41205 [UUV31107.1]
GH2+CBM42+CBM42
  NQK81_45100 [UUV31834.1]
GH3
  NQK81_18225 [UUV35294.1]
  NQK81_42610 [UUV36463.1]
  NQK81_16220 [UUV34929.1]
  NQK81_22975 [UUV27701.1]
  NQK81_31300 [UUV29240.1]
  NQK81_39370 [UUV30762.1]
  NQK81_43330 [UUV31505.1]
GH4
  NQK81_17125 [UUV35091.1]
GH5
  NQK81_03260 [UUV32488.1]
  NQK81_06505 [UUV33102.1]
GH6
  NQK81_22335 [UUV36056.1]
  NQK81_39395 [UUV30767.1]
GH8
  NQK81_15010 [UUV34697.1]
GH9
  NQK81_17740 [UUV35203.1]
GH10
  NQK81_39345 [UUV30757.1]
GH13
  NQK81_04985 [UUV32815.1]
  NQK81_13090 [UUV34341.1]
GH15
  NQK81_22315 (OtsB) [UUV36052.1]
  NQK81_28830 [UUV28774.1]
GH15+CBM20
  NQK81_42980 [UUV31437.1]
GH16+CBM13
  NQK81_29775 [UUV28949.1]
GH16+CBM6
  NQK81_26320 [UUV28318.1]
GH18
  NQK81_17760 [UUV35207.1]
  NQK81_10200 [UUV33799.1]
  NQK81_07715 [UUV33329.1]
  NQK81_06025 [UUV33008.1]
GH18+CBM12
  NQK81_08620 [UUV33499.1]
GH20
  NQK81_30590 [UUV29107.1]
  NQK81_41425 [UUV31149.1]
GH20+CBM5
  NQK81_12390 [UUV34206.1]
GH25
  NQK81_33410 (fragment) [UUV29631.1]
  NQK81_23945 [UUV27879.1]
  NQK81_23950 [UUV27880.1]
  NQK81_30905 [UUV29168.1]
  NQK81_39195 [UUV30728.1]
GH25+CBM50+CBM50
  NQK81_09170 [UUV33607.1]
GH28
  NQK81_31500 [UUV29279.1]
GH29
  NQK81_29295 [UUV28861.1]
  NQK81_05070 [UUV32831.1]
GH29+CBM32+CBM35+CBM35
  NQK81_41260 [UUV31118.1]
GH31
  NQK81_40925 [UUV31053.1]
GH33
  NQK81_07260 [UUV33245.1]
GH36
  NQK81_04215 [UUV32671.1]
GH39
  NQK81_42990 [UUV31439.1]
GH43
  NQK81_39400 [UUV30768.1]
  NQK81_00825 [UUV32022.1]
  NQK81_04330 [UUV32690.1]
GH43+CBM42
  NQK81_44590 [UUV31738.1]
GH51
  NQK81_44585 [UUV31737.1]
GH57
  NQK81_34430 [UUV29825.1]
GH64
  NQK81_28490 [UUV28706.1]
GH65
  NQK81_38795 [UUV30652.1]
GH75
  NQK81_20060 [UUV35635.1]
GH76
  NQK81_16405 [UUV34963.1]
  NQK81_24430 [UUV27973.1]
GH88
  NQK81_14915 [UUV36193.1]
GH92
  NQK81_34085 [UUV29758.1]
  NQK81_00390 [UUV31937.1]
GH93
  NQK81_19895 [UUV35607.1]
GH95
  NQK81_41915 [UUV31236.1]
  NQK81_41920 [UUV31237.1]
GH105
  NQK81_14880 [UUV34674.1]
GH109
  NQK81_05270 [UUV32869.1]
GH141
  NQK81_00300 [UUV31919.1]
GH171
  NQK81_22980 [UUV27702.1]
GH178
  NQK81_08260 [UUV33432.1]
GH184
  NQK81_21885 [UUV35973.1]
  NQK81_16965 [UUV35061.1]
  NQK81_27900 [UUV28601.1]
  NQK81_01155 [UUV32082.1]
  NQK81_37405 [UUV30395.1]
GHnc
  NQK81_18110 [UUV35272.1]
  NQK81_24135 [UUV27917.1]
  NQK81_30935 [UUV29174.1]
  NQK81_38885 [UUV30670.1]
  NQK81_34350 [UUV29809.1]
  NQK81_31130 [UUV29210.1]
  NQK81_34760 [UUV29885.1]
  NQK81_10115 [UUV33784.1]
  NQK81_42135 [UUV31279.1]
  NQK81_44260 [UUV31674.1]
  NQK81_02660 [UUV32374.1]
GHnc+CBM50
  NQK81_29080 [UUV28821.1]
GT1
  NQK81_15450 [UUV34781.1]
  NQK81_15470 [UUV34785.1]
  NQK81_15315 [UUV34754.1]
  NQK81_18375 [UUV35320.1]
  NQK81_15465 [UUV34784.1]
  NQK81_15460 [UUV34783.1]
  NQK81_14985 [UUV34693.1]
  NQK81_33260 [UUV29602.1]
  NQK81_42655 [UUV31375.1]
  NQK81_02810 [UUV32404.1]
  NQK81_42840 [UUV31409.1]
  NQK81_07210 [UUV33235.1]
GT2
  NQK81_22150 [UUV36024.1]
  NQK81_19970 [UUV35620.1]
  NQK81_19125 [UUV35465.1]
  NQK81_17905 [UUV35232.1]
  NQK81_23425 [UUV36278.1]
  NQK81_17885 [UUV35230.1]
  NQK81_27590 (fragment) [UUV28544.1]
  NQK81_26925 [UUV28431.1]
  NQK81_31855 [UUV29339.1]
  NQK81_28200 (MftF) [UUV28657.1]
  NQK81_30065 [UUV29003.1]
  NQK81_26870 [UUV28421.1]
  NQK81_32950 [UUV29544.1]
  NQK81_23440 [UUV27788.1]
  NQK81_43795 [UUV31586.1]
  NQK81_12710 [UUV34267.1]
  NQK81_02610 [UUV32366.1]
  NQK81_06620 [UUV33125.1]
  NQK81_06625 [UUV33126.1]
  NQK81_06725 [UUV33143.1]
  NQK81_44480 [UUV31717.1]
GT2+GTnc
  NQK81_17910 [UUV35233.1]
  NQK81_26230 [UUV28301.1]
GT4
  NQK81_17895 [UUV36224.1]
  NQK81_17915 [UUV35234.1]
  NQK81_16270 [UUV34937.1]
  NQK81_17900 [UUV36225.1]
  NQK81_20005 [UUV35627.1]
  NQK81_16240 [UUV34932.1]
  NQK81_20045 [UUV35633.1]
  NQK81_20255 [UUV35671.1]
  NQK81_22175 [UUV36029.1]
  NQK81_20250 [UUV35670.1]
  NQK81_20520 (MshA) [UUV35721.1]
  NQK81_34405 [UUV29820.1]
  NQK81_26695 [UUV28388.1]
  NQK81_38135 [UUV30530.1]
  NQK81_27565 [UUV28539.1]
  NQK81_30145 [UUV29019.1]
  NQK81_42055 [UUV31264.1]
  NQK81_08250 [UUV33430.1]
  NQK81_06615 [UUV33124.1]
  NQK81_43670 [UUV31562.1]
GT9
  NQK81_06660 [UUV36113.1]
  NQK81_06730 [UUV33144.1]
GT20
  NQK81_22310 [UUV36051.1]
  NQK81_43490 [UUV31533.1]
GT28
  NQK81_10850 (MurG) [UUV33920.1]
  NQK81_02280 [UUV32302.1]
GT35
  NQK81_34120 (GlgP) [UUV29764.1]
GT39
  NQK81_30880 [UUV29163.1]
GT51
  NQK81_25200 [UUV36302.1]
  NQK81_23225 [UUV27750.1]
  NQK81_36400 [UUV30201.1]
  NQK81_25205 [UUV28113.1]
GT53
  NQK81_14640 [UUV34629.1]
GT81
  NQK81_17720 [UUV35200.1]
  NQK81_08235 [UUV33427.1]
GT87
  NQK81_18005 [UUV35252.1]
  NQK81_15785 [UUV34846.1]
  NQK81_18010 [UUV35253.1]
  NQK81_33875 [UUV29719.1]
  NQK81_29320 [UUV28866.1]
GT89
  NQK81_25145 [UUV28102.1]
  NQK81_26920 (fragment) [UUV28430.1]
GT119
  NQK81_10855 (FtsW) [UUV33921.1]
  NQK81_25875 [UUV28237.1]
GTnc
  NQK81_06610 [UUV33123.1]
PL1
  NQK81_43370 [UUV31513.1]
PL6
  NQK81_36280 [UUV30178.1]
  NQK81_05075 [UUV32832.1]
PL8
  NQK81_41985 [UUV31250.1]
PL10
  NQK81_43375 [UUV31514.1]
PL12
  NQK81_20020 [UUV35629.1]
PL31
  NQK81_16880 [UUV35045.1]
PLnc
  NQK81_23610 [UUV27818.1]
CE1
  NQK81_31295 [UUV29239.1]
CE4
  NQK81_43805 (fragment) [UUV31588.1]
CE9
  NQK81_24330 (NagA) [UUV36287.1]
CE14
  NQK81_14400 [UUV34583.1]
  NQK81_31465 (McA) [UUV29273.1]
  NQK81_31830 (MshB) [UUV29336.1]
AA10
  NQK81_16335 [UUV34950.1]
AA10+CBM12
  NQK81_24515 [UUV27989.1]
AA10+CBM2
  NQK81_39385 [UUV30765.1]
CBM2
  NQK81_05095 [UUV32836.1]
  NQK81_00070 [UUV31875.1]
CBM2+GH18
  NQK81_33735 [UUV29691.1]
  NQK81_33740 [UUV29692.1]
  NQK81_04260 [UUV32679.1]
CBM2+GH48
  NQK81_39375 [UUV30763.1]
CBM2+GH6
  NQK81_44785 [UUV36478.1]
CBM2+PL31
  NQK81_00075 [UUV31876.1]
CBM4+GH9+CBM2
  NQK81_39390 [UUV30766.1]
CBM5+GH19
  NQK81_18660 [UUV35374.1]
CBM6
  NQK81_15890 [UUV34865.1]
CBM12
  NQK81_15775 [UUV34844.1]
  NQK81_05010 [UUV32819.1]
  NQK81_42450 [UUV31338.1]
CBM13
  NQK81_16195 [UUV34924.1]
  NQK81_15570 [UUV34803.1]
CBM13+GH55
  NQK81_15150 [UUV36196.1]
CBM16+GH18
  NQK81_14820 [UUV34663.1]
  NQK81_33725 [UUV29689.1]
CBM32
  NQK81_15870 [UUV34861.1]
  NQK81_15675 [UUV34824.1]
  NQK81_25910 [UUV28243.1]
  NQK81_33650 [UUV29675.1]
  NQK81_00790 [UUV32017.1]
  NQK81_00785 [UUV32016.1]
CBM32+CBM32+GH87
  NQK81_33805 [UUV29705.1]
  NQK81_05530 [UUV32920.1]
CBM32+GH92
  NQK81_00415 [UUV31942.1]
CBM35
  NQK81_08220 [UUV36131.1]
  NQK81_05320 [UUV32879.1]
CBM35+GH5
  NQK81_38890 [UUV30671.1]
CBM42+CBM13
  NQK81_06065 [UUV33016.1]
CBM50
  NQK81_21995 [UUV35995.1]
  NQK81_27770 [UUV28575.1]
CBM50+CBM50
  NQK81_34940 [UUV29921.1]
CBM56+GH55
  NQK81_00110 [UUV31882.1]